# Protein export - Gluconobacter oxydans H24
KEGG pathway goh03060
Organism: Gluconobacter oxydans H24 (Prokaryotes > Bacteria > Alphaproteobacteria > Gluconobacter)
The steps and any description are KEGG's general ones. This genome's genes are matched to them by orthology.
Class: Genetic Information Processing > Folding, sorting and degradation

[Genes]
  B932_0355: SecA [K03070; EC 7.4.2.8]
  B932_2569: preprotein translocase subunit SecD [K03072]
  B932_0804: preprotein translocase subunit SecE [K03073]
  B932_2570: preprotein translocase subunit SecF [K03074]
  B932_2717: preprotein translocase subunit SecG [K03075]
  B932_2023: preprotein translocase subunit SecY [K03076]
  B932_0262: Signal peptidase I [K03100; EC 3.4.21.89]
  B932_1301: Signal peptidase I [K03100; EC 3.4.21.89]
  B932_0880: lipoprotein signal peptidase [K03101; EC 3.4.23.36]
  B932_2281: signal recognition particle protein [K03106; EC 3.6.5.4]
  B932_1708: fused signal recognition particle receptor [K03110]
  B932_0158: sec-independent protein translocase protein TatB [K03117]
  B932_0157: sec-independent protein translocase protein TatC [K03118]
  B932_0272: preprotein translocase subunit YajC [K03210]
  B932_0243: YidC/Oxa1 family membrane protein insertase [K03217]
